# A0A1B0GT12
Organism: Mus musculus (translated from human by orthology)
Identifier: A0A1B0GT12

Regulation collected from pathway and interaction resources:
1. Prkaca (cAMP-dependent protein kinase catalytic subunit alpha) inhibits A0A1B0GT12 [PhosphoSite, SIGNOR, iPTMnet; PMID 16513649]
2. Ube3a (Ubiquitin-protein ligase E3A) activates A0A1B0GT12 [SIGNOR; PMID 26166566]
3. Erg (Transcriptional regulator ERG) induces transcription of A0A1B0GT12 [TRRUST, DoRothEA confidence D; PMID 23185447]
4. Binding partners, no direction known: Actn2 [DIP, Lit-BM-17; PMID 19815520]; Calm1 [DIP, HINT, HPRD; PMID 19815520, 11323678, 29214998, 29576321]